Bacteriochlorophyll biosynthesis (light-independent) in Rhodovulum euryhalinum

Class: Porphyrin-containing compound metabolism. Proteins placed by automatic annotation (unreviewed entries).

Member: ferredoxin:protochlorophyllide reductase (ATP-dependent) (EC 1.3.7.7). Genes: bchB (EV655_102322, A0A4R2KLZ0), bchN (EV655_102321, A0A4R2KRF1), bchL (EV655_102324, A0A4R2KRH1)
  chlorophyllide a + oxidized 2[4Fe-4S]-[ferredoxin] + 2 ADP + 2 phosphate = protochlorophyllide a + reduced 2[4Fe-4S]-[ferredoxin] + 2 ATP + 2 H2O [RHEA:28202]
Member: magnesium-protoporphyrin IX monomethyl ester (oxidative) cyclase (EC 1.14.13.81). Genes: acsF (EV655_102331, A0A4R2KRF8)
  Mg-protoporphyrin IX 13-monomethyl ester + 3 NADPH + 3 O2 + 2 H(+) = 3,8-divinyl protochlorophyllide a + 3 NADP(+) + 5 H2O [RHEA:33235]
